Organism: Caloranaerobacter azorensis T3-1, genome GCF_010669085.1 (Tissierellia); 7 of 12 orthologous groups of one pathway present.

- RlmH, 23S rRNA pseudoU1915 N3-methylase RlmH (COG1576; EC 2.1.1.177): G3A45_RS11970 (WP_163235787.1, 159 aa)
- RlmK, 23S rRNA G2069 N7-methylase RlmK or C1962 C5-methylase RlmI (COG1092; EC 2.1.1.264): G3A45_RS08780 (WP_073197841.1, 389 aa)
- RlmL, 23S rRNA G2445 N2-methylase RlmL (COG0116; EC 2.1.1.173): G3A45_RS12360 (WP_163235922.1, 379 aa)
- RlmN, 23S rRNA A2503 and tRNA A37 adenine C2-methylase RlmN (COG0820; EC 2.1.1.192): G3A45_RS02365 (WP_163234378.1, 347 aa)
- RlhA, 23S rRNA C2501 and tRNA U34 5'-hydroxylation protein RlhA/YrrN/YrrO (COG0826): G3A45_RS03655 (WP_163234545.1, 409 aa), G3A45_RS07835 (WP_250160078.1, 823 aa)
- RluA, 23S rRNA- or tRNA-specific pseudouridine synthase RluA (COG0564; EC 5.4.99.28;EC 5.4.99.29): G3A45_RS00760 (WP_250160217.1, 270 aa), G3A45_RS02450 (WP_163234390.1, 308 aa), G3A45_RS03140 (WP_163234482.1, 300 aa)
- MrnC, 23S rRNA maturation mini-RNase III (COG1939; EC 3.1.26.-): G3A45_RS07585 (WP_163235041.1, 146 aa)
Not found in this genome: RlmE (COG0293), RlmF (COG3129), RlmJ (COG2961), RlmM (COG2933), YhaM (COG3481)

Pathway or system: 23S rRNA modification.
